# Ribosome - Coffea arabica (coffee) (part 3 of 3)
KEGG pathway carb03010
Organism: Coffea arabica (coffee) (Eukaryotes > Plants > Eudicots > Madder family)
The steps and any description are KEGG's general ones. This genome's genes are matched to them by orthology.
Only part of this genome's gene assignments is listed here.

## Genes
* 140034068: large subunit 28S/25S ribosomal RNA [K01982]
* 140034069: large subunit 28S/25S ribosomal RNA [K01982]
* 140034070: large subunit 28S/25S ribosomal RNA [K01982]
* 140034071: large subunit 28S/25S ribosomal RNA [K01982]
* 140034072: large subunit 28S/25S ribosomal RNA [K01982]
* 140034073: large subunit 28S/25S ribosomal RNA [K01982]
* 140034075: large subunit 28S/25S ribosomal RNA [K01982]
* 140034076: large subunit 28S/25S ribosomal RNA [K01982]
* 140034077: large subunit 28S/25S ribosomal RNA [K01982]
* 140034078: large subunit 28S/25S ribosomal RNA [K01982]
* 140034079: large subunit 28S/25S ribosomal RNA [K01982]
* 140034080: large subunit 28S/25S ribosomal RNA [K01982]
* 140034081: large subunit 28S/25S ribosomal RNA [K01982]
* 140034082: large subunit 28S/25S ribosomal RNA [K01982]
* 140034083: large subunit 28S/25S ribosomal RNA [K01982]
* 140034084: large subunit 28S/25S ribosomal RNA [K01982]
* 140034086: large subunit 28S/25S ribosomal RNA [K01982]
* 140034087: large subunit 28S/25S ribosomal RNA [K01982]
* 140034088: large subunit 28S/25S ribosomal RNA [K01982]
* 140034089: large subunit 28S/25S ribosomal RNA [K01982]
* 140034090: large subunit 28S/25S ribosomal RNA [K01982]
* 140034092: large subunit 28S/25S ribosomal RNA [K01982]
* 140034093: large subunit 28S/25S ribosomal RNA [K01982]
* 140034094: large subunit 28S/25S ribosomal RNA [K01982]
* 140034095: large subunit 28S/25S ribosomal RNA [K01982]
* 140034096: large subunit 28S/25S ribosomal RNA [K01982]
* 140034098: large subunit 28S/25S ribosomal RNA [K01982]
* 140034099: large subunit 28S/25S ribosomal RNA [K01982]
* 140034100: large subunit 28S/25S ribosomal RNA [K01982]
* 140034101: large subunit 28S/25S ribosomal RNA [K01982]
* 140034102: large subunit 28S/25S ribosomal RNA [K01982]
* 140034103: large subunit 28S/25S ribosomal RNA [K01982]
* 140034104: large subunit 28S/25S ribosomal RNA [K01982]
* 140034105: large subunit 28S/25S ribosomal RNA [K01982]
* 140034106: large subunit 28S/25S ribosomal RNA [K01982]
* 140034107: large subunit 28S/25S ribosomal RNA [K01982]
* 140034109: large subunit 28S/25S ribosomal RNA [K01982]
* 140034110: large subunit 28S/25S ribosomal RNA [K01982]
* 140034111: large subunit 28S/25S ribosomal RNA [K01982]
* 140034112: large subunit 28S/25S ribosomal RNA [K01982]
* 140034113: large subunit 28S/25S ribosomal RNA [K01982]
* 140034114: large subunit 28S/25S ribosomal RNA [K01982]
* 140034115: large subunit 28S/25S ribosomal RNA [K01982]
* 140034116: large subunit 28S/25S ribosomal RNA [K01982]
* 140034117: large subunit 28S/25S ribosomal RNA [K01982]
* 140034118: large subunit 28S/25S ribosomal RNA [K01982]
* 140034120: large subunit 28S/25S ribosomal RNA [K01982]
* 140034121: large subunit 28S/25S ribosomal RNA [K01982]
* 140034122: large subunit 28S/25S ribosomal RNA [K01982]
* 140034123: large subunit 28S/25S ribosomal RNA [K01982]
* 140034124: large subunit 28S/25S ribosomal RNA [K01982]
* 140034125: large subunit 28S/25S ribosomal RNA [K01982]
* 140034126: large subunit 28S/25S ribosomal RNA [K01982]
* 140034127: large subunit 28S/25S ribosomal RNA [K01982]
* 140034128: large subunit 28S/25S ribosomal RNA [K01982]
* 140034129: large subunit 28S/25S ribosomal RNA [K01982]
* 140034131: large subunit 28S/25S ribosomal RNA [K01982]
* 140034132: large subunit 28S/25S ribosomal RNA [K01982]
* 140034133: large subunit 28S/25S ribosomal RNA [K01982]
* 140034135: large subunit 28S/25S ribosomal RNA [K01982]
* 140034136: large subunit 28S/25S ribosomal RNA [K01982]
* 140034137: large subunit 28S/25S ribosomal RNA [K01982]
* 140034138: large subunit 28S/25S ribosomal RNA [K01982]
* 140034139: large subunit 28S/25S ribosomal RNA [K01982]
* 140034140: large subunit 28S/25S ribosomal RNA [K01982]
* 140034141: large subunit 28S/25S ribosomal RNA [K01982]
* 140034143: large subunit 28S/25S ribosomal RNA [K01982]
* 140034144: large subunit 28S/25S ribosomal RNA [K01982]
* 140034145: large subunit 28S/25S ribosomal RNA [K01982]
* 140034146: large subunit 28S/25S ribosomal RNA [K01982]
* 140034147: large subunit 28S/25S ribosomal RNA [K01982]
* 140034148: large subunit 28S/25S ribosomal RNA [K01982]
* 140034149: large subunit 28S/25S ribosomal RNA [K01982]
* 140034151: large subunit 28S/25S ribosomal RNA [K01982]
* 140034152: large subunit 28S/25S ribosomal RNA [K01982]
* 140034153: large subunit 28S/25S ribosomal RNA [K01982]
* 140034155: large subunit 28S/25S ribosomal RNA [K01982]
* 140034156: large subunit 28S/25S ribosomal RNA [K01982]
* 140034157: large subunit 28S/25S ribosomal RNA [K01982]
* 140034158: large subunit 28S/25S ribosomal RNA [K01982]
* 140034159: large subunit 28S/25S ribosomal RNA [K01982]
* 140034160: large subunit 28S/25S ribosomal RNA [K01982]
* 140034161: large subunit 28S/25S ribosomal RNA [K01982]
* 140034162: large subunit 28S/25S ribosomal RNA [K01982]
* 140034163: large subunit 28S/25S ribosomal RNA [K01982]
* 140034164: large subunit 28S/25S ribosomal RNA [K01982]
* 140034166: large subunit 28S/25S ribosomal RNA [K01982]
* 140034167: large subunit 28S/25S ribosomal RNA [K01982]
* 140034168: large subunit 28S/25S ribosomal RNA [K01982]
* 140034169: large subunit 28S/25S ribosomal RNA [K01982]
* 140034170: large subunit 28S/25S ribosomal RNA [K01982]
* 140034171: large subunit 28S/25S ribosomal RNA [K01982]
* 140034172: large subunit 28S/25S ribosomal RNA [K01982]
* 140034173: large subunit 28S/25S ribosomal RNA [K01982]
* 140034174: large subunit 28S/25S ribosomal RNA [K01982]
* 140034175: large subunit 28S/25S ribosomal RNA [K01982]
* 140034177: large subunit 28S/25S ribosomal RNA [K01982]
* 140034178: large subunit 28S/25S ribosomal RNA [K01982]
* 140034179: large subunit 28S/25S ribosomal RNA [K01982]
* 140034180: large subunit 28S/25S ribosomal RNA [K01982]
* 140034181: large subunit 28S/25S ribosomal RNA [K01982]
* 140034182: large subunit 28S/25S ribosomal RNA [K01982]
* 140034183: large subunit 28S/25S ribosomal RNA [K01982]
* 140034184: large subunit 28S/25S ribosomal RNA [K01982]
* 140034185: large subunit 28S/25S ribosomal RNA [K01982]
* 140034186: large subunit 28S/25S ribosomal RNA [K01982]
* 140034188: large subunit 28S/25S ribosomal RNA [K01982]
* 140034189: large subunit 28S/25S ribosomal RNA [K01982]
* 140034190: large subunit 28S/25S ribosomal RNA [K01982]
* 140034191: large subunit 28S/25S ribosomal RNA [K01982]
* 140034192: large subunit 28S/25S ribosomal RNA [K01982]
* 140034193: large subunit 28S/25S ribosomal RNA [K01982]
* 140034194: large subunit 28S/25S ribosomal RNA [K01982]
* 140034195: large subunit 28S/25S ribosomal RNA [K01982]
* 140034196: large subunit 28S/25S ribosomal RNA [K01982]
* 140034197: large subunit 28S/25S ribosomal RNA [K01982]
* 140034199: large subunit 28S/25S ribosomal RNA [K01982]
* 140034200: large subunit 28S/25S ribosomal RNA [K01982]
* 140034201: large subunit 28S/25S ribosomal RNA [K01982]
* 140034202: large subunit 28S/25S ribosomal RNA [K01982]
* 140034203: large subunit 28S/25S ribosomal RNA [K01982]
* 140034205: large subunit 28S/25S ribosomal RNA [K01982]
* 140034206: large subunit 28S/25S ribosomal RNA [K01982]
* 140034207: large subunit 28S/25S ribosomal RNA [K01982]
* 140034208: large subunit 28S/25S ribosomal RNA [K01982]
* 140034209: large subunit 28S/25S ribosomal RNA [K01982]
* 140034211: large subunit 28S/25S ribosomal RNA [K01982]
* 140034212: large subunit 28S/25S ribosomal RNA [K01982]
* 140034213: large subunit 28S/25S ribosomal RNA [K01982]
* 140034214: large subunit 28S/25S ribosomal RNA [K01982]
* 140034215: large subunit 28S/25S ribosomal RNA [K01982]
* 140034216: large subunit 28S/25S ribosomal RNA [K01982]
* 140034217: large subunit 28S/25S ribosomal RNA [K01982]
* 140034218: large subunit 28S/25S ribosomal RNA [K01982]
* 140034219: large subunit 28S/25S ribosomal RNA [K01982]
* 140034220: large subunit 28S/25S ribosomal RNA [K01982]
* 140034222: large subunit 28S/25S ribosomal RNA [K01982]
* 140034223: large subunit 28S/25S ribosomal RNA [K01982]
* 140034224: large subunit 28S/25S ribosomal RNA [K01982]
* 140034225: large subunit 28S/25S ribosomal RNA [K01982]
* 140034226: large subunit 28S/25S ribosomal RNA [K01982]
* 140034227: large subunit 28S/25S ribosomal RNA [K01982]
* 140034228: large subunit 28S/25S ribosomal RNA [K01982]
* 140034229: large subunit 28S/25S ribosomal RNA [K01982]
* 140034230: large subunit 28S/25S ribosomal RNA [K01982]
* 140034231: large subunit 28S/25S ribosomal RNA [K01982]
* 140034233: large subunit 28S/25S ribosomal RNA [K01982]
* 140034234: large subunit 28S/25S ribosomal RNA [K01982]
* 140034235: large subunit 28S/25S ribosomal RNA [K01982]
* 140034236: large subunit 28S/25S ribosomal RNA [K01982]
* 140034237: large subunit 28S/25S ribosomal RNA [K01982]
* 140034238: large subunit 28S/25S ribosomal RNA [K01982]
* 140034239: large subunit 28S/25S ribosomal RNA [K01982]
* 140034240: large subunit 28S/25S ribosomal RNA [K01982]
* 140034241: large subunit 28S/25S ribosomal RNA [K01982]
* 140034242: large subunit 28S/25S ribosomal RNA [K01982]
* 140034244: large subunit 28S/25S ribosomal RNA [K01982]
* 140034245: large subunit 28S/25S ribosomal RNA [K01982]
* 140034247: large subunit 28S/25S ribosomal RNA [K01982]
* 140034248: large subunit 28S/25S ribosomal RNA [K01982]
* 140034249: large subunit 28S/25S ribosomal RNA [K01982]
* 140034250: large subunit 28S/25S ribosomal RNA [K01982]
* 140034251: large subunit 28S/25S ribosomal RNA [K01982]
* 140034252: large subunit 28S/25S ribosomal RNA [K01982]
* 140034253: large subunit 28S/25S ribosomal RNA [K01982]
* 140034254: large subunit 28S/25S ribosomal RNA [K01982]
* 140034256: large subunit 28S/25S ribosomal RNA [K01982]
* 140034257: large subunit 28S/25S ribosomal RNA [K01982]
* 140034258: large subunit 28S/25S ribosomal RNA [K01982]
* 140034259: large subunit 28S/25S ribosomal RNA [K01982]
* 140034260: large subunit 28S/25S ribosomal RNA [K01982]
* 140034261: large subunit 28S/25S ribosomal RNA [K01982]
* 140034262: large subunit 28S/25S ribosomal RNA [K01982]
* 140034263: large subunit 28S/25S ribosomal RNA [K01982]
* 140034264: large subunit 28S/25S ribosomal RNA [K01982]
* 140034265: large subunit 28S/25S ribosomal RNA [K01982]
* 140034267: large subunit 28S/25S ribosomal RNA [K01982]
* 140034268: large subunit 28S/25S ribosomal RNA [K01982]
* 140034269: large subunit 28S/25S ribosomal RNA [K01982]
* 140034270: large subunit 28S/25S ribosomal RNA [K01982]
* 140034271: large subunit 28S/25S ribosomal RNA [K01982]
* 140034272: large subunit 28S/25S ribosomal RNA [K01982]
* 140034273: large subunit 28S/25S ribosomal RNA [K01982]
* 140034274: large subunit 28S/25S ribosomal RNA [K01982]
* 140034275: large subunit 28S/25S ribosomal RNA [K01982]
* 140034276: large subunit 28S/25S ribosomal RNA [K01982]
* 140034278: large subunit 28S/25S ribosomal RNA [K01982]
* 140034279: large subunit 28S/25S ribosomal RNA [K01982]
* 140034280: large subunit 28S/25S ribosomal RNA [K01982]
* 140034281: large subunit 28S/25S ribosomal RNA [K01982]
* 140034282: large subunit 28S/25S ribosomal RNA [K01982]
* 140034283: large subunit 28S/25S ribosomal RNA [K01982]
* 140034284: large subunit 28S/25S ribosomal RNA [K01982]
* 140034285: large subunit 28S/25S ribosomal RNA [K01982]
* 140034286: large subunit 28S/25S ribosomal RNA [K01982]
* 140034287: large subunit 28S/25S ribosomal RNA [K01982]
* 140034289: large subunit 28S/25S ribosomal RNA [K01982]
* 140034290: large subunit 28S/25S ribosomal RNA [K01982]
* 140034291: large subunit 28S/25S ribosomal RNA [K01982]
* 140034292: large subunit 28S/25S ribosomal RNA [K01982]
* 140034293: large subunit 28S/25S ribosomal RNA [K01982]
* 140034294: large subunit 28S/25S ribosomal RNA [K01982]
* 140034295: large subunit 28S/25S ribosomal RNA [K01982]
* 140034296: large subunit 28S/25S ribosomal RNA [K01982]
* 140034297: large subunit 28S/25S ribosomal RNA [K01982]
* 140034298: large subunit 28S/25S ribosomal RNA [K01982]
* 140034300: large subunit 28S/25S ribosomal RNA [K01982]
* 140034301: large subunit 28S/25S ribosomal RNA [K01982]
* 140034302: large subunit 28S/25S ribosomal RNA [K01982]
* 140034303: large subunit 28S/25S ribosomal RNA [K01982]
* 140034304: large subunit 28S/25S ribosomal RNA [K01982]
* 140034305: large subunit 28S/25S ribosomal RNA [K01982]
* 140034306: large subunit 28S/25S ribosomal RNA [K01982]
* 140034307: large subunit 28S/25S ribosomal RNA [K01982]
* 140034308: large subunit 28S/25S ribosomal RNA [K01982]
* 140034309: large subunit 28S/25S ribosomal RNA [K01982]
* 140034311: large subunit 28S/25S ribosomal RNA [K01982]
* 140034312: large subunit 28S/25S ribosomal RNA [K01982]
* 140034313: large subunit 28S/25S ribosomal RNA [K01982]
* 140034314: large subunit 28S/25S ribosomal RNA [K01982]
* 140034315: large subunit 28S/25S ribosomal RNA [K01982]
* 140034317: large subunit 28S/25S ribosomal RNA [K01982]
* 140034318: large subunit 28S/25S ribosomal RNA [K01982]
* 140034319: large subunit 28S/25S ribosomal RNA [K01982]
* 140034320: large subunit 28S/25S ribosomal RNA [K01982]
* 140034321: large subunit 28S/25S ribosomal RNA [K01982]
* 140034323: large subunit 28S/25S ribosomal RNA [K01982]
* 140034324: large subunit 28S/25S ribosomal RNA [K01982]
* 140034325: large subunit 28S/25S ribosomal RNA [K01982]
* 140034326: large subunit 28S/25S ribosomal RNA [K01982]
* 140034328: large subunit 28S/25S ribosomal RNA [K01982]
* 140034329: large subunit 28S/25S ribosomal RNA [K01982]
* 140034330: large subunit 28S/25S ribosomal RNA [K01982]
* 140034331: large subunit 28S/25S ribosomal RNA [K01982]
* 140034332: large subunit 28S/25S ribosomal RNA [K01982]
* 140034333: large subunit 28S/25S ribosomal RNA [K01982]
* 140034335: large subunit 28S/25S ribosomal RNA [K01982]
* 140034336: large subunit 28S/25S ribosomal RNA [K01982]
* 140034337: large subunit 28S/25S ribosomal RNA [K01982]
* 140034338: large subunit 28S/25S ribosomal RNA [K01982]
* 140034339: large subunit 28S/25S ribosomal RNA [K01982]
* 140034340: large subunit 28S/25S ribosomal RNA [K01982]
* 140034341: large subunit 28S/25S ribosomal RNA [K01982]
* 140034342: large subunit 28S/25S ribosomal RNA [K01982]
* 140034343: large subunit 28S/25S ribosomal RNA [K01982]
* 140034344: large subunit 28S/25S ribosomal RNA [K01982]
* 140034346: large subunit 28S/25S ribosomal RNA [K01982]
* 140034347: large subunit 28S/25S ribosomal RNA [K01982]
* 140034348: large subunit 28S/25S ribosomal RNA [K01982]
* 140034349: large subunit 28S/25S ribosomal RNA [K01982]
* 140034350: large subunit 28S/25S ribosomal RNA [K01982]
* 140034351: large subunit 28S/25S ribosomal RNA [K01982]
* 140034352: large subunit 28S/25S ribosomal RNA [K01982]
* 140034353: large subunit 28S/25S ribosomal RNA [K01982]
* 140034354: large subunit 28S/25S ribosomal RNA [K01982]
* 140034355: large subunit 28S/25S ribosomal RNA [K01982]
* 140034357: large subunit 28S/25S ribosomal RNA [K01982]
* 140034358: large subunit 28S/25S ribosomal RNA [K01982]
* 140034359: large subunit 28S/25S ribosomal RNA [K01982]
* 140034360: large subunit 28S/25S ribosomal RNA [K01982]
* 140034361: large subunit 28S/25S ribosomal RNA [K01982]
* 140034362: large subunit 28S/25S ribosomal RNA [K01982]
* 140034363: large subunit 28S/25S ribosomal RNA [K01982]
* 140034364: large subunit 28S/25S ribosomal RNA [K01982]
* 140034365: large subunit 28S/25S ribosomal RNA [K01982]
* 140034366: large subunit 28S/25S ribosomal RNA [K01982]
* 140034368: large subunit 28S/25S ribosomal RNA [K01982]
* 140034369: large subunit 28S/25S ribosomal RNA [K01982]
* 140034370: large subunit 28S/25S ribosomal RNA [K01982]
* 140034371: large subunit 28S/25S ribosomal RNA [K01982]
* 140034372: large subunit 28S/25S ribosomal RNA [K01982]
* 140034373: large subunit 28S/25S ribosomal RNA [K01982]
* 140034374: large subunit 28S/25S ribosomal RNA [K01982]
* 140034375: large subunit 28S/25S ribosomal RNA [K01982]
* 140034376: large subunit 28S/25S ribosomal RNA [K01982]
* 140034377: large subunit 28S/25S ribosomal RNA [K01982]
* 140034379: large subunit 28S/25S ribosomal RNA [K01982]
* 140034380: large subunit 28S/25S ribosomal RNA [K01982]
* 140034381: large subunit 28S/25S ribosomal RNA [K01982]
* 140034382: large subunit 28S/25S ribosomal RNA [K01982]
* 140034383: large subunit 28S/25S ribosomal RNA [K01982]
* 140034384: large subunit 28S/25S ribosomal RNA [K01982]
* 140034385: large subunit 28S/25S ribosomal RNA [K01982]
* 140034386: large subunit 28S/25S ribosomal RNA [K01982]
* 140034387: large subunit 28S/25S ribosomal RNA [K01982]
* 140034388: large subunit 28S/25S ribosomal RNA [K01982]
* 140034390: large subunit 28S/25S ribosomal RNA [K01982]
* 140034391: large subunit 28S/25S ribosomal RNA [K01982]
* 140034392: large subunit 28S/25S ribosomal RNA [K01982]
* 140034393: large subunit 28S/25S ribosomal RNA [K01982]
* 140034394: large subunit 28S/25S ribosomal RNA [K01982]
* 140034395: large subunit 28S/25S ribosomal RNA [K01982]
* 140034396: large subunit 28S/25S ribosomal RNA [K01982]
* 140034397: large subunit 28S/25S ribosomal RNA [K01982]
* 140034398: large subunit 28S/25S ribosomal RNA [K01982]
* 140034399: large subunit 28S/25S ribosomal RNA [K01982]
* 140034401: large subunit 28S/25S ribosomal RNA [K01982]
* 140034402: large subunit 28S/25S ribosomal RNA [K01982]
* 140034403: large subunit 28S/25S ribosomal RNA [K01982]
* 140034404: large subunit 28S/25S ribosomal RNA [K01982]
* 140034405: large subunit 28S/25S ribosomal RNA [K01982]
* 140034406: large subunit 28S/25S ribosomal RNA [K01982]
* 140034407: large subunit 28S/25S ribosomal RNA [K01982]
* 140034408: large subunit 28S/25S ribosomal RNA [K01982]
* 140034409: large subunit 28S/25S ribosomal RNA [K01982]
* 140034410: large subunit 28S/25S ribosomal RNA [K01982]
* 140034412: large subunit 28S/25S ribosomal RNA [K01982]
* 140034413: large subunit 28S/25S ribosomal RNA [K01982]
* 140034414: large subunit 28S/25S ribosomal RNA [K01982]
* 140034415: large subunit 28S/25S ribosomal RNA [K01982]
* 140034416: large subunit 28S/25S ribosomal RNA [K01982]
* 140034417: large subunit 28S/25S ribosomal RNA [K01982]
* 140034418: large subunit 28S/25S ribosomal RNA [K01982]
* 140034419: large subunit 28S/25S ribosomal RNA [K01982]
* 140034420: large subunit 28S/25S ribosomal RNA [K01982]
* 140034421: large subunit 28S/25S ribosomal RNA [K01982]
* 140034423: large subunit 28S/25S ribosomal RNA [K01982]
* 140034424: large subunit 28S/25S ribosomal RNA [K01982]
* 140034425: large subunit 28S/25S ribosomal RNA [K01982]
* 140034426: large subunit 28S/25S ribosomal RNA [K01982]
* 140034427: large subunit 28S/25S ribosomal RNA [K01982]
* 140034429: large subunit 28S/25S ribosomal RNA [K01982]
* 140034430: large subunit 28S/25S ribosomal RNA [K01982]
* 140034431: large subunit 28S/25S ribosomal RNA [K01982]
* 140034432: large subunit 28S/25S ribosomal RNA [K01982]
* 140034433: large subunit 28S/25S ribosomal RNA [K01982]
* 140034435: large subunit 28S/25S ribosomal RNA [K01982]
* 140034436: large subunit 28S/25S ribosomal RNA [K01982]
* 140034437: large subunit 28S/25S ribosomal RNA [K01982]
* 140034438: large subunit 28S/25S ribosomal RNA [K01982]
* 140034439: large subunit 28S/25S ribosomal RNA [K01982]
* 140034440: large subunit 28S/25S ribosomal RNA [K01982]
* 140034441: large subunit 28S/25S ribosomal RNA [K01982]
* 140034442: large subunit 28S/25S ribosomal RNA [K01982]
* 140034443: large subunit 28S/25S ribosomal RNA [K01982]
* 140034444: large subunit 28S/25S ribosomal RNA [K01982]
* 140034446: large subunit 28S/25S ribosomal RNA [K01982]
* 140034447: large subunit 28S/25S ribosomal RNA [K01982]
* 140034448: large subunit 28S/25S ribosomal RNA [K01982]
* 140034449: large subunit 28S/25S ribosomal RNA [K01982]
* 140034450: large subunit 28S/25S ribosomal RNA [K01982]
* 140034451: large subunit 28S/25S ribosomal RNA [K01982]
* 140034452: large subunit 28S/25S ribosomal RNA [K01982]
* 140034453: large subunit 28S/25S ribosomal RNA [K01982]
* 140034454: large subunit 28S/25S ribosomal RNA [K01982]
* 140034455: large subunit 28S/25S ribosomal RNA [K01982]
* 140034457: large subunit 28S/25S ribosomal RNA [K01982]
* 140034458: large subunit 28S/25S ribosomal RNA [K01982]
* 140034459: large subunit 28S/25S ribosomal RNA [K01982]
* 140034460: large subunit 28S/25S ribosomal RNA [K01982]
* 140034461: large subunit 28S/25S ribosomal RNA [K01982]
* 140034462: large subunit 28S/25S ribosomal RNA [K01982]
* 140034463: large subunit 28S/25S ribosomal RNA [K01982]
* 140034464: large subunit 28S/25S ribosomal RNA [K01982]
* 140034465: large subunit 28S/25S ribosomal RNA [K01982]
* 140034466: large subunit 28S/25S ribosomal RNA [K01982]
* 140034468: large subunit 28S/25S ribosomal RNA [K01982]
* 140034469: large subunit 28S/25S ribosomal RNA [K01982]
* 140034470: large subunit 28S/25S ribosomal RNA [K01982]
* 140034471: large subunit 28S/25S ribosomal RNA [K01982]
* 140034472: large subunit 28S/25S ribosomal RNA [K01982]
* 140034473: large subunit 28S/25S ribosomal RNA [K01982]
* 140034474: large subunit 28S/25S ribosomal RNA [K01982]
* 140034475: large subunit 28S/25S ribosomal RNA [K01982]
* 140034476: large subunit 28S/25S ribosomal RNA [K01982]
* 140034477: large subunit 28S/25S ribosomal RNA [K01982]
* 140034480: large subunit 28S/25S ribosomal RNA [K01982]
* 140034481: large subunit 28S/25S ribosomal RNA [K01982]
* 140034482: large subunit 28S/25S ribosomal RNA [K01982]
* 140034483: large subunit 28S/25S ribosomal RNA [K01982]
* 140034484: large subunit 28S/25S ribosomal RNA [K01982]
* 140034485: large subunit 28S/25S ribosomal RNA [K01982]
* 140034486: large subunit 28S/25S ribosomal RNA [K01982]
* 140034487: large subunit 28S/25S ribosomal RNA [K01982]
* 140034488: large subunit 28S/25S ribosomal RNA [K01982]
* 140034489: large subunit 28S/25S ribosomal RNA [K01982]
* 140034491: large subunit 28S/25S ribosomal RNA [K01982]
* 140034492: large subunit 28S/25S ribosomal RNA [K01982]
* 140034493: large subunit 28S/25S ribosomal RNA [K01982]
* 140034494: large subunit 28S/25S ribosomal RNA [K01982]
* 140034495: large subunit 28S/25S ribosomal RNA [K01982]
* 140034496: large subunit 28S/25S ribosomal RNA [K01982]
* 140034497: large subunit 28S/25S ribosomal RNA [K01982]
* 140034498: large subunit 28S/25S ribosomal RNA [K01982]
* 140034499: large subunit 28S/25S ribosomal RNA [K01982]
* 140034500: large subunit 28S/25S ribosomal RNA [K01982]
* 140034502: large subunit 28S/25S ribosomal RNA [K01982]
* 140034503: large subunit 28S/25S ribosomal RNA [K01982]
* 140034504: large subunit 28S/25S ribosomal RNA [K01982]
* 140034505: large subunit 28S/25S ribosomal RNA [K01982]
* 140034506: large subunit 28S/25S ribosomal RNA [K01982]
* 140034507: large subunit 28S/25S ribosomal RNA [K01982]
* 140034508: large subunit 28S/25S ribosomal RNA [K01982]
* 140034509: large subunit 28S/25S ribosomal RNA [K01982]
* 140034510: large subunit 28S/25S ribosomal RNA [K01982]
* 140034511: large subunit 28S/25S ribosomal RNA [K01982]
* 140034513: large subunit 28S/25S ribosomal RNA [K01982]
* 140034514: large subunit 28S/25S ribosomal RNA [K01982]
* 140034515: large subunit 28S/25S ribosomal RNA [K01982]
* 140034516: large subunit 28S/25S ribosomal RNA [K01982]
* 140034517: large subunit 28S/25S ribosomal RNA [K01982]
* 140034518: large subunit 28S/25S ribosomal RNA [K01982]
* 140034519: large subunit 28S/25S ribosomal RNA [K01982]
* 140034520: large subunit 28S/25S ribosomal RNA [K01982]
* 140034521: large subunit 28S/25S ribosomal RNA [K01982]
* 140034522: large subunit 28S/25S ribosomal RNA [K01982]
* 140034524: large subunit 28S/25S ribosomal RNA [K01982]
* 140034525: large subunit 28S/25S ribosomal RNA [K01982]
* 140034526: large subunit 28S/25S ribosomal RNA [K01982]
* 140034527: large subunit 28S/25S ribosomal RNA [K01982]
* 140034528: large subunit 28S/25S ribosomal RNA [K01982]
* 140034529: large subunit 28S/25S ribosomal RNA [K01982]
* 140034530: large subunit 28S/25S ribosomal RNA [K01982]
* 140034531: large subunit 28S/25S ribosomal RNA [K01982]
* 140034532: large subunit 28S/25S ribosomal RNA [K01982]
* 140034533: large subunit 28S/25S ribosomal RNA [K01982]
* 140034535: large subunit 28S/25S ribosomal RNA [K01982]
* 140034536: large subunit 28S/25S ribosomal RNA [K01982]
* 140034537: large subunit 28S/25S ribosomal RNA [K01982]
* 140034538: large subunit 28S/25S ribosomal RNA [K01982]
* 140034539: large subunit 28S/25S ribosomal RNA [K01982]
* 140034541: large subunit 28S/25S ribosomal RNA [K01982]
* 140034542: large subunit 28S/25S ribosomal RNA [K01982]
* 140034543: large subunit 28S/25S ribosomal RNA [K01982]
* 140034544: large subunit 28S/25S ribosomal RNA [K01982]
* 140034545: large subunit 28S/25S ribosomal RNA [K01982]
* 140034547: large subunit 28S/25S ribosomal RNA [K01982]
* 140034548: large subunit 28S/25S ribosomal RNA [K01982]
* 140034549: large subunit 28S/25S ribosomal RNA [K01982]
* 140034550: large subunit 28S/25S ribosomal RNA [K01982]
* 140034551: large subunit 28S/25S ribosomal RNA [K01982]
* 140034552: large subunit 28S/25S ribosomal RNA [K01982]
* 140034553: large subunit 28S/25S ribosomal RNA [K01982]
* 140034554: large subunit 28S/25S ribosomal RNA [K01982]
* 140034555: large subunit 28S/25S ribosomal RNA [K01982]
* 140034556: large subunit 28S/25S ribosomal RNA [K01982]
* 140034558: large subunit 28S/25S ribosomal RNA [K01982]
* 140034559: large subunit 28S/25S ribosomal RNA [K01982]
* 140034560: large subunit 28S/25S ribosomal RNA [K01982]
* 140034561: large subunit 28S/25S ribosomal RNA [K01982]
* 140034562: large subunit 28S/25S ribosomal RNA [K01982]
* 140034563: large subunit 28S/25S ribosomal RNA [K01982]
* 140034564: large subunit 28S/25S ribosomal RNA [K01982]
* 140034569: large subunit 28S/25S ribosomal RNA [K01982]
* 140034573: large subunit 28S/25S ribosomal RNA [K01982]
* 140034574: large subunit 28S/25S ribosomal RNA [K01982]
* 140034575: large subunit 28S/25S ribosomal RNA [K01982]
* 140034576: large subunit 28S/25S ribosomal RNA [K01982]
* 140034577: large subunit 28S/25S ribosomal RNA [K01982]
* 140034580: large subunit 28S/25S ribosomal RNA [K01982]
* 140034584: large subunit 28S/25S ribosomal RNA [K01982]
* 140034586: large subunit 28S/25S ribosomal RNA [K01982]
* CoarCr003 (4421842): chloroplast 4.5S ribosomal RNA [K01984]
* CoarCr006 (4421863): chloroplast 4.5S ribosomal RNA [K01984]
* 140008981: 5.8S ribosomal RNA [K01986]
* 140009139: 5.8S ribosomal RNA [K01986]
* 140009150: 5.8S ribosomal RNA [K01986]
* 140009157: 5.8S ribosomal RNA [K01986]
* 140010813: 5.8S ribosomal RNA [K01986]
* 140010828: 5.8S ribosomal RNA [K01986]
* 140011743: 5.8S ribosomal RNA [K01986]
* 140011759: 5.8S ribosomal RNA [K01986]
* 140011807: 5.8S ribosomal RNA [K01986]
* 140011930: 5.8S ribosomal RNA [K01986]
* 140011974: 5.8S ribosomal RNA [K01986]
* 140012106: 5.8S ribosomal RNA [K01986]
* 140012119: 5.8S ribosomal RNA [K01986]
* 140012123: 5.8S ribosomal RNA [K01986]
* 140012130: 5.8S ribosomal RNA [K01986]
* 140012140: 5.8S ribosomal RNA [K01986]
* 140012147: 5.8S ribosomal RNA [K01986]
* 140012159: 5.8S ribosomal RNA [K01986]
* 140012161: 5.8S ribosomal RNA [K01986]
* 140012185: 5.8S ribosomal RNA [K01986]
* 140012186: 5.8S ribosomal RNA [K01986]
* 140012190: 5.8S ribosomal RNA [K01986]
* 140012193: 5.8S ribosomal RNA [K01986]
* 140012197: 5.8S ribosomal RNA [K01986]
* 140012203: 5.8S ribosomal RNA [K01986]
* 140012222: 5.8S ribosomal RNA [K01986]
* 140012225: 5.8S ribosomal RNA [K01986]
* 140012238: 5.8S ribosomal RNA [K01986]
* 140012241: 5.8S ribosomal RNA [K01986]
* 140012263: 5.8S ribosomal RNA [K01986]
* 140012266: 5.8S ribosomal RNA [K01986]
* 140012269: 5.8S ribosomal RNA [K01986]
* 140012284: 5.8S ribosomal RNA [K01986]
* 140012294: 5.8S ribosomal RNA [K01986]
* 140012309: 5.8S ribosomal RNA [K01986]
* 140012311: 5.8S ribosomal RNA [K01986]
* 140012333: 5.8S ribosomal RNA [K01986]
* 140012343: 5.8S ribosomal RNA [K01986]
* 140025168: 5.8S ribosomal RNA [K01986]
* 140025175: 5.8S ribosomal RNA [K01986]
* 140025196: 5.8S ribosomal RNA [K01986]
* 140025202: 5.8S ribosomal RNA [K01986]
* 140025228: 5.8S ribosomal RNA [K01986]
* 140025234: 5.8S ribosomal RNA [K01986]
* 140025270: 5.8S ribosomal RNA [K01986]
* 140025275: 5.8S ribosomal RNA [K01986]
* 140025278: 5.8S ribosomal RNA [K01986]
* 140025284: 5.8S ribosomal RNA [K01986]
* 140025298: 5.8S ribosomal RNA [K01986]
* 140025388: 5.8S ribosomal RNA [K01986]
* 140025443: 5.8S ribosomal RNA [K01986]
* 140025453: 5.8S ribosomal RNA [K01986]
* 140025456: 5.8S ribosomal RNA [K01986]
* 140025466: 5.8S ribosomal RNA [K01986]
* 140025493: 5.8S ribosomal RNA [K01986]
* 140025570: 5.8S ribosomal RNA [K01986]
* 140025576: 5.8S ribosomal RNA [K01986]
* 140025620: 5.8S ribosomal RNA [K01986]
* 140025638: 5.8S ribosomal RNA [K01986]
* 140025642: 5.8S ribosomal RNA [K01986]
* 140025644: 5.8S ribosomal RNA [K01986]
* 140025667: 5.8S ribosomal RNA [K01986]
* 140025696: 5.8S ribosomal RNA [K01986]
* 140025698: 5.8S ribosomal RNA [K01986]
* 140025732: 5.8S ribosomal RNA [K01986]
* 140025766: 5.8S ribosomal RNA [K01986]
* 140025767: 5.8S ribosomal RNA [K01986]
* 140025770: 5.8S ribosomal RNA [K01986]
* 140025788: 5.8S ribosomal RNA [K01986]
* 140025789: 5.8S ribosomal RNA [K01986]
* 140025793: 5.8S ribosomal RNA [K01986]
* 140025819: 5.8S ribosomal RNA [K01986]
* 140025824: 5.8S ribosomal RNA [K01986]
* 140025830: 5.8S ribosomal RNA [K01986]
* 140025833: 5.8S ribosomal RNA [K01986]
* 140025882: 5.8S ribosomal RNA [K01986]
* 140025916: 5.8S ribosomal RNA [K01986]
* 140025953: 5.8S ribosomal RNA [K01986]
* 140025954: 5.8S ribosomal RNA [K01986]
* 140025983: 5.8S ribosomal RNA [K01986]
* 140026014: 5.8S ribosomal RNA [K01986]
* 140026064: 5.8S ribosomal RNA [K01986]
* 140026102: 5.8S ribosomal RNA [K01986]
* 140026113: 5.8S ribosomal RNA [K01986]
* 140026116: 5.8S ribosomal RNA [K01986]
* 140026141: 5.8S ribosomal RNA [K01986]
* 140026145: 5.8S ribosomal RNA [K01986]
* 140026157: 5.8S ribosomal RNA [K01986]
* 140026170: 5.8S ribosomal RNA [K01986]
* 140026172: 5.8S ribosomal RNA [K01986]
* 140026173: 5.8S ribosomal RNA [K01986]
* 140026181: 5.8S ribosomal RNA [K01986]
* 140026206: 5.8S ribosomal RNA [K01986]
* 140026211: 5.8S ribosomal RNA [K01986]
* 140026221: 5.8S ribosomal RNA [K01986]
* 140026227: 5.8S ribosomal RNA [K01986]
* 140026240: 5.8S ribosomal RNA [K01986]
* 140026276: 5.8S ribosomal RNA [K01986]
* 140032760: 5.8S ribosomal RNA [K01986]
* 140032851: 5.8S ribosomal RNA [K01986]
* 140032867: 5.8S ribosomal RNA [K01986]
* 140032892: 5.8S ribosomal RNA [K01986]
* 140033026: 5.8S ribosomal RNA [K01986]
* 140033063: 5.8S ribosomal RNA [K01986]
* 140033078: 5.8S ribosomal RNA [K01986]
* 140033089: 5.8S ribosomal RNA [K01986]
* 140033113: 5.8S ribosomal RNA [K01986]
* 140033122: 5.8S ribosomal RNA [K01986]
* 140033127: 5.8S ribosomal RNA [K01986]
* 140033159: 5.8S ribosomal RNA [K01986]
* 140033171: 5.8S ribosomal RNA [K01986]
* 140033195: 5.8S ribosomal RNA [K01986]
* 140033222: 5.8S ribosomal RNA [K01986]
* 140034718: 5.8S ribosomal RNA [K01986]
* 140034726: 5.8S ribosomal RNA [K01986]
* 140034756: 5.8S ribosomal RNA [K01986]
* 140034774: 5.8S ribosomal RNA [K01986]
* 140034846: 5.8S ribosomal RNA [K01986]
* 140034885: 5.8S ribosomal RNA [K01986]
* 140034887: 5.8S ribosomal RNA [K01986]
* 140034926: 5.8S ribosomal RNA [K01986]
* 113732339: large ribosomal subunit protein uL1c-like [K02863]
* 113697148: large ribosomal subunit protein uL1x [K02865]
* 140013280: large ribosomal subunit protein uL13y-like [K02872]
* 113719514: large ribosomal subunit protein uL15c [K02876]
* 113734854: uncharacterized protein [K02876]
* 140009613: large subunit ribosomal protein L16 [K02878]
* rpl16 (4421817): large subunit ribosomal protein L16 [K02878]
* 113738507: large ribosomal subunit protein uL18c-like isoform X1 [K02881]
* 113710413: large ribosomal subunit protein eL20 [K02882]
* 140014314: large ribosomal subunit protein eL20 [K02882]
* 113735232: large ribosomal subunit protein eL18x [K02883]
* 113738085: large ribosomal subunit protein eL18y [K02883]
* 113697766: large ribosomal subunit protein bL21c [K02888]
* 113727383: large ribosomal subunit protein bL21m-like isoform X2 [K02888]
* 113698335: large subunit ribosomal protein L23 [K02892]
* 113701716: large subunit ribosomal protein L23 [K02892]
* rpl23 (4421800): large subunit ribosomal protein L23 [K02892]
* rpl23 (4421822): large subunit ribosomal protein L23 [K02892]
* 140013659: large ribosomal subunit protein uL14 [K02894]
* 113703226: uncharacterized protein [K02897]
* 113741180: large ribosomal subunit protein uL15x-like [K02900]
* 113688141: large ribosomal subunit protein eL27x [K02901]
* 113732224: large ribosomal subunit protein eL31 [K02910]
* 113743027: uncharacterized protein [K02914]
* 140036550: large ribosomal subunit protein eL33w-like [K02917]
* 140036553: large ribosomal subunit protein eL33w-like [K02917]
* rpl36 (4421762): large subunit ribosomal protein L36 [K02919]
* 113725013: large ribosomal subunit protein eL36y-like [K02920]
* 113742435: large ribosomal subunit protein eL37x [K02922]
* 113698022: large ribosomal subunit protein eL39x [K02924]
* 113702276: large ribosomal subunit protein eL39x [K02924]
* 113733358: ubiquitin-ribosomal protein eL40 fusion protein [K02927]
* 113714534: large ribosomal subunit protein eL6-like [K02934]
* 113698044: uncharacterized protein [K02935]
* 113719851: large ribosomal subunit protein uL30w-like [K02937]
* 113720880: large ribosomal subunit protein uL30w-like [K02937]
* 113724810: large ribosomal subunit protein uL6 [K02940]
* 113730382: large ribosomal subunit protein uL10 [K02941]
* 113715132: large ribosomal subunit protein P2-like [K02943]
* 113726728: large ribosomal subunit protein P2-like [K02943]
* 113712428: protein PIGMENT DEFECTIVE 338, chloroplastic [K02945]
* 113700508: small subunit ribosomal protein S12 [K02950]
* rps12 (4421763): small subunit ribosomal protein S12 [K02950]
* rps12 (4421880): small subunit ribosomal protein S12 [K02950]
* 113737021: small ribosomal subunit protein uS15 [K02953]
* 113729877: small subunit ribosomal protein S14 [K02954]
* rps14 (4421874): small subunit ribosomal protein S14 [K02954]
* 113707616: small ribosomal subunit protein uS11x [K02955]
* 113710747: small ribosomal subunit protein uS11x [K02955]
* 113730531: small ribosomal subunit protein uS8z/uS8w-like [K02957]
* 113731440: small ribosomal subunit protein uS9 [K02960]
* 113742216: small ribosomal subunit protein uS17c [K02961]
* rps18 (4421751): small subunit ribosomal protein S18 [K02963]
* 113734134: small ribosomal subunit protein uS13z/uS13y/uS13x [K02964]
* 113694893: small subunit ribosomal protein S19 [K02965]
* rps19 (4421820): small subunit ribosomal protein S19 [K02965]
* 113737166: small ribosomal subunit protein eS19x-like [K02966]
* 113738539: small ribosomal subunit protein eS19x [K02966]
* 140006825: small ribosomal subunit protein eS19x-like [K02966]
* rps2 (4421788): small subunit ribosomal protein S2 [K02967]
* 113725132: small ribosomal subunit protein uS10z/uS10x [K02969]
* 113700565: small subunit ribosomal protein S21 [K02970]
* 113731348: small ribosomal subunit protein eS26x-like [K02976]
* 113738013: ubiquitin-ribosomal protein eS31 fusion protein [K02977]
* 113695077: small ribosomal subunit protein eS28x [K02979]
* 113738398: small ribosomal subunit protein uS14-like [K02980]
* 113741879: small ribosomal subunit protein uS14z/uS14y/uS14x-like [K02980]
* rps3 (4421818): small subunit ribosomal protein S3 [K02982]
* 113740261: small ribosomal subunit protein eS1 [K02984]
* rps4 (4421827): small subunit ribosomal protein S4 [K02986]
* 113713187: small ribosomal subunit protein uS7 [K02989]
* rps7 (4421764): small subunit ribosomal protein S7 [K02992]
* rps7 (4421879): small subunit ribosomal protein S7 [K02992]
* rps8 (4421815): small subunit ribosomal protein S8 [K02994]
* 113712811: small ribosomal subunit protein uS9c [K02996]
* 113727248: small ribosomal subunit protein uS9m-like [K02996]
* 113723724: small ribosomal subunit protein uS4y-like [K02997]
* 140009617: small ribosomal subunit protein uS4y-like [K02997]
* 140016786: small ribosomal subunit protein uS4y [K02997]
* 113716876: uncharacterized protein [K17402]
* 113711937: uncharacterized protein [K17428]
* 113714664: uncharacterized protein [K17435]
* 113730378: small ribosomal subunit protein bTHXc-like [K19033]
* CoarCr001 (4421748): chloroplast 16S ribosomal RNA [K26195]
* CoarCr008 (4421792): chloroplast 16S ribosomal RNA [K26195]
* CoarCr002 (4421749): chloroplast 23S ribosomal RNA [K26196]
* CoarCr007 (4421864): chloroplast 23S ribosomal RNA [K26196]
* CoarCr004 (4421843): chloroplast 5S ribosomal RNA [K28351]
* CoarCr005 (4421862): chloroplast 5S ribosomal RNA [K28351]
